Paraburkholderia_fungorum_MAG_03__testmultiplegenomes_RAST_fbamodel_SEED_model (TheMEMOLab/SalmonMicrobialGenomeAtlas_SMGA): Glycolysis / Gluconeogenesis
Organism: Paraburkholderia fungorum
16 reactions and 42 genes.
The model file names no subsystems; reactions are grouped by the subsystem or pathway that their identifiers have in BiGG, VMH, KEGG or MetaCyc, so a group may be only a fragment of its pathway.

reaction | equation | compartment | EC | gene rule | PMID
D-Glyceraldehyde-3-phosphate:NAD+ oxidoreductase(phosphorylating) | NAD + Phosphate + Glyceraldehyde3-phosphate <-> NADH + H+ + 1,3-Bisphospho-D-glycerate | cytosol_0 | 1.2.1.12, 1.2.1.59 | Paraburkholderia_fungorum_MAG_03__testmultiplegenomes.RAST.CDS.4752 | -
ATP:3-phospho-D-glycerate 1-phosphotransferase | ATP + 3-Phosphoglycerate <-> ADP + 1,3-Bisphospho-D-glycerate | cytosol_0 | 2.7.2.3 | Paraburkholderia_fungorum_MAG_03__testmultiplegenomes.RAST.CDS.4622 | -
GTP oxaloacetate carboxy lyase adding GTPphosphoenolpyruvate forming | Oxaloacetate + GTP -> CO2 + GDP + Phosphoenolpyruvate | cytosol_0 | 4.1.1.32 | Paraburkholderia_fungorum_MAG_03__testmultiplegenomes.RAST.CDS.217 | -
ATP pyruvate 2 O phosphotransferase | ADP + Phosphoenolpyruvate + H+ -> ATP + Pyruvate | cytosol_0 | 2.7.1.40 | Paraburkholderia_fungorum_MAG_03__testmultiplegenomes.RAST.CDS.4621 | -
(S)-Lactate:NAD+ oxidoreductase | NAD + L-Lactate <-> NADH + Pyruvate + H+ | cytosol_0 | 1.1.1.27 | Paraburkholderia_fungorum_MAG_03__testmultiplegenomes.RAST.CDS.5175 | -
pyruvate thiamin diphosphate acetaldehydetransferase decarboxylating | Pyruvate + TPP + H+ -> CO2 + 2-Hydroxyethyl-ThPP | cytosol_0 | 1.2.4.1, 2.2.1.6, 4.1.1.1 | (Paraburkholderia_fungorum_MAG_03__testmultiplegenomes.RAST.CDS.2065 and Paraburkholderia_fungorum_MAG_03__testmultiplegenomes.RAST.CDS.2064) or Paraburkholderia_fungorum_MAG_03__testmultiplegenomes.RAST.CDS.1876 | -
2-(alpha-Hydroxyethyl)thiamine diphosphate:lipoamide | Lipoamide + 2-Hydroxyethyl-ThPP -> TPP + S-Acetyldihydrolipoamide | cytosol_0 | 1.2.4.1 | Paraburkholderia_fungorum_MAG_03__testmultiplegenomes.RAST.CDS.1876 | -
acetyl-CoA:enzyme N6-(dihydrolipoyl)lysine S-acetyltransferase | CoA + S-Acetyldihydrolipoamide -> Acetyl-CoA + Dihydrolipoamide | cytosol_0 | 2.3.1.12 | Paraburkholderia_fungorum_MAG_03__testmultiplegenomes.RAST.CDS.1875 | -
Acetate:CoA ligase (ADP-forming) | ADP + Phosphate + Acetyl-CoA -> ATP + CoA + Acetate | cytosol_0 | 6.2.1.13 | Paraburkholderia_fungorum_MAG_03__testmultiplegenomes.RAST.CDS.4040 | -
Acetate:CoA ligase (AMP-forming) | ATP + CoA + Acetate -> PPi + AMP + Acetyl-CoA + H+ | cytosol_0 | 6.2.1.1 | Paraburkholderia_fungorum_MAG_03__testmultiplegenomes.RAST.CDS.4533 or Paraburkholderia_fungorum_MAG_03__testmultiplegenomes.RAST.CDS.2465 | -
2 phospho D glycerate hydro lyase phosphoenolpyruvate forming | 2-Phospho-D-glycerate <-> H2O + Phosphoenolpyruvate | cytosol_0 | 4.2.1.11 | Paraburkholderia_fungorum_MAG_03__testmultiplegenomes.RAST.CDS.1759 | -
D glyceraldehyde 3 phosphate aldose ketose isomerase | Glyceraldehyde3-phosphate <-> Glycerone-phosphate | cytosol_0 | 5.3.1.1 | Paraburkholderia_fungorum_MAG_03__testmultiplegenomes.RAST.CDS.2050 | -
2-Phospho-D-glycerate 2,3-phosphomutase | 2-Phospho-D-glycerate <-> 3-Phosphoglycerate | cytosol_0 | 5.4.2.1, 5.4.2.11, 5.4.2.12 | Paraburkholderia_fungorum_MAG_03__testmultiplegenomes.RAST.CDS.4973 or Paraburkholderia_fungorum_MAG_03__testmultiplegenomes.RAST.CDS.5284 | -
Ethanol:NAD+ oxidoreductase | NAD + Ethanol <-> NADH + H+ + Acetaldehyde | cytosol_0 | 1.1.1.1, 1.1.1.71 | (Paraburkholderia_fungorum_MAG_03__testmultiplegenomes.RAST.CDS.1285 or Paraburkholderia_fungorum_MAG_03__testmultiplegenomes.RAST.CDS.5111 or Paraburkholderia_fungorum_MAG_03__testmultiplegenomes.RAST.CDS.6548 or Paraburkholderia_fungorum_MAG_03__testmultiplegenomes.RAST.CDS.6688 or Paraburkholderia_fungorum_MAG_03__testmultiplegenomes.RAST.CDS.2669 or Paraburkholderia_fungorum_MAG_03__testmultiplegenomes.RAST.CDS.5274 or Paraburkholderia_fungorum_MAG_03__testmultiplegenomes.RAST.CDS.6051) or (Paraburkholderia_fungorum_MAG_03__testmultiplegenomes.RAST.CDS.2811 or Paraburkholderia_fungorum_MAG_03__testmultiplegenomes.RAST.CDS.5256) | -
Acetaldehyde:NAD+ oxidoreductase | H2O + NAD + Acetaldehyde -> NADH + Acetate + 2 H+ | cytosol_0 | 1.2.1.3, 1.2.1.5 | Paraburkholderia_fungorum_MAG_03__testmultiplegenomes.RAST.CDS.6371 or Paraburkholderia_fungorum_MAG_03__testmultiplegenomes.RAST.CDS.5239 or Paraburkholderia_fungorum_MAG_03__testmultiplegenomes.RAST.CDS.4203 or Paraburkholderia_fungorum_MAG_03__testmultiplegenomes.RAST.CDS.5297 or Paraburkholderia_fungorum_MAG_03__testmultiplegenomes.RAST.CDS.3574 or Paraburkholderia_fungorum_MAG_03__testmultiplegenomes.RAST.CDS.5110 or Paraburkholderia_fungorum_MAG_03__testmultiplegenomes.RAST.CDS.6050 or Paraburkholderia_fungorum_MAG_03__testmultiplegenomes.RAST.CDS.3015 or Paraburkholderia_fungorum_MAG_03__testmultiplegenomes.RAST.CDS.2176 or Paraburkholderia_fungorum_MAG_03__testmultiplegenomes.RAST.CDS.5848 or Paraburkholderia_fungorum_MAG_03__testmultiplegenomes.RAST.CDS.5956 or Paraburkholderia_fungorum_MAG_03__testmultiplegenomes.RAST.CDS.3573 or Paraburkholderia_fungorum_MAG_03__testmultiplegenomes.RAST.CDS.4312 or Paraburkholderia_fungorum_MAG_03__testmultiplegenomes.RAST.CDS.6065 or Paraburkholderia_fungorum_MAG_03__testmultiplegenomes.RAST.CDS.1120 or Paraburkholderia_fungorum_MAG_03__testmultiplegenomes.RAST.CDS.6638 | -
Acetaldehyde:NADP+ oxidoreductase | H2O + NADP + Acetaldehyde -> NADPH + Acetate + 2 H+ | cytosol_0 | 1.2.1.3, 1.2.1.4, 1.2.1.5 | Paraburkholderia_fungorum_MAG_03__testmultiplegenomes.RAST.CDS.6595 | -